Lipopolysaccharide biosynthesis in Aquimarina amphilecti

Class: Bacterial outer membrane biogenesis. Proteins placed by automatic annotation (unreviewed entries).

Member: 3-deoxy-8-phosphooctulonate synthase (EC 2.5.1.55). Genes: SAMN04487910_4375 (A0A1H7WBX0)
  D-arabinose 5-phosphate + phosphoenolpyruvate + H2O = 3-deoxy-alpha-D-manno-2-octulosonate-8-phosphate + phosphate [RHEA:14053]
